Fatty acid beta-oxidation in Allostigmatella aurantiaca

Class: Lipid metabolism. Proteins placed by automatic annotation (unreviewed entries).

Member: 3-hydroxyacyl-CoA dehydrogenase (EC 1.1.1.35). Genes: SAMN05444354_107204 (A0A1H7RVD2), SAMN05444354_107339 (A0A1H7S961)
  a (3S)-3-hydroxyacyl-CoA + NAD(+) = a 3-oxoacyl-CoA + NADH + H(+) [RHEA:22432]
